pyruvate fermentation to hexanol (engineered) in Saccharina japonica
Subsystem of sjapgem S.japonica carotenoid curated, a genome-scale metabolic model of Saccharina japonica. It holds 9 reactions and 20 genes.

- pyruvate + coenzyme A + 2 an oxidized ferredoxin [iron-sulfur] cluster <-> acetyl-CoA + CO2 + 2 a reduced ferredoxin [iron-sulfur] cluster + H+ in the cytosol. pyruvate oxidoreductase, encoded by (SJ09312) or (SJ19470) or (SJ15200).
- 2 acetyl-CoA <-> acetoacetyl-CoA + coenzyme A in the cytosol. acetyl-CoA acetyltransferase, encoded by (SJ14898) or (SJ09371) or (SJ21818).
- (S)-3-hydroxybutanoyl-CoA + NAD+ <-> acetoacetyl-CoA + NADH + H+ in the cytosol. (S)-3-hydroxybutanoyl-CoA dehydrogeanse, encoded by (SJ21390) or (SJ01444) or (SJ17348) or (SJ16470) or (SJ16180) or (SJ07211) or (SJ06127) or (SJ03584).
- acetyl-CoA + butanoyl-CoA -> 3-oxohexanoyl-CoA + coenzyme A in the cytosol. 3-oxohexanoyl-CoA thiolase, encoded by (SJ14898) or (SJ09371) or (SJ21818) or (SJ16470) or (SJ21817).
- 3-oxohexanoyl-CoA + NADH + H+ -> (S)-3-hydroxyhexanoyl-CoA + NAD+ in the cytosol. 3-hydroxyhexanoyl-CoA dehydrogenase, encoded by (SJ21390) or (SJ03584) or (SJ01444) or (SJ17348) or (SJ16470) or (SJ16180) or (SJ07211) or (SJ06127).
- (S)-3-hydroxyhexanoyl-CoA -> trans-hex-2-enoyl-CoA + H2O in the cytosol. enoyl-CoA hydratase, encoded by (SJ21390) or (SJ10275) or (SJ07211) or (SJ03913) or (SJ14591) or (SJ00040) or (SJ03584).
- trans-hex-2-enoyl-CoA + NADH + H+ -> hexanoyl-CoA + NAD+ in the cytosol. trans-2-hexenoyl-CoA  reductase (NAD+), no gene assigned.
- (S)-3-hydroxybutanoyl-CoA <-> H2O + crotonyl-CoA in the cytosol. (S)-3-hydroxybutanoyl-CoA dehydrogenase, encoded by (SJ03913) or (SJ07211) or (SJ03584).
- crotonyl-CoA + NADH + H+ -> butanoyl-CoA + NAD+ in the cytosol. crotonyl-CoA reductase (NAD+), encoded by SJ07241.

Genes: SJ14898, SJ09371, SJ21818, SJ09312, SJ19470, SJ15200, SJ21390, SJ01444, SJ17348, SJ16470, SJ16180, SJ07211, SJ06127, SJ03584, SJ03913, SJ07241, SJ21817, SJ10275, SJ14591, SJ00040